DCAR_015637 targets
Daucus carota, PlantRegMap

Method: promoter scan with the factor's binding motif, no further support

Genes with the motif in their promoter (269):
DCAR_000604, DCAR_000924, DCAR_000942, DCAR_001120, DCAR_001147, DCAR_001183, DCAR_001262, DCAR_001629, DCAR_001657, DCAR_001684, DCAR_001689, DCAR_001835, DCAR_002015, DCAR_002264, DCAR_002267, DCAR_002359, DCAR_002706, DCAR_002733, DCAR_002814, DCAR_002850, DCAR_002920, DCAR_002932, DCAR_002991, DCAR_003034, DCAR_003376,
DCAR_003637, DCAR_003875, DCAR_003880, DCAR_003935, DCAR_004011, DCAR_004261, DCAR_004555, DCAR_004570, DCAR_005048, DCAR_005056, DCAR_005146, DCAR_005229, DCAR_005349, DCAR_005539, DCAR_005711, DCAR_005945, DCAR_005963, DCAR_006070, DCAR_006250, DCAR_006255, DCAR_006427, DCAR_006473, DCAR_006601, DCAR_006756, DCAR_006862,
DCAR_006872, DCAR_007015, DCAR_007134, DCAR_007219, DCAR_007356, DCAR_007416, DCAR_007461, DCAR_007630, DCAR_007841, DCAR_007879, DCAR_008049, DCAR_008135, DCAR_008214, DCAR_008427, DCAR_008526, DCAR_008537, DCAR_008700, DCAR_008781, DCAR_008935, DCAR_008961, DCAR_008995, DCAR_009123, DCAR_009179, DCAR_009521, DCAR_009791,
DCAR_009879, DCAR_010195, DCAR_010203, DCAR_010223, DCAR_010265, DCAR_010288, DCAR_010318, DCAR_010410, DCAR_010438, DCAR_010530, DCAR_010629, DCAR_010739, DCAR_010832, DCAR_011245, DCAR_011326, DCAR_011380, DCAR_011460, DCAR_011668, DCAR_011716, DCAR_011743, DCAR_011914, DCAR_012134, DCAR_012244, DCAR_012309, DCAR_012471,
DCAR_012492, DCAR_012666, DCAR_012697, DCAR_012823, DCAR_012946, DCAR_012992, DCAR_013276, DCAR_013491, DCAR_013563, DCAR_013598, DCAR_013661, DCAR_013662, DCAR_013825, DCAR_014208, DCAR_014219, DCAR_014365, DCAR_014381, DCAR_014623, DCAR_014645, DCAR_014744, DCAR_014778, DCAR_014917, DCAR_014974, DCAR_015182, DCAR_015639,
DCAR_015676, DCAR_015850, DCAR_015881, DCAR_016130, DCAR_016231, DCAR_016394, DCAR_016745, DCAR_017109, DCAR_017142, DCAR_017219, DCAR_017247, DCAR_017476, DCAR_017524, DCAR_017529, DCAR_017629, DCAR_017816, DCAR_017914, DCAR_018204, DCAR_018304, DCAR_018576, DCAR_018577, DCAR_018600, DCAR_018605, DCAR_018782, DCAR_018834,
DCAR_018919, DCAR_019018, DCAR_019094, DCAR_019174, DCAR_019208, DCAR_019353, DCAR_019370, DCAR_019388, DCAR_019424, DCAR_019494, DCAR_019511, DCAR_019577, DCAR_019690, DCAR_019791, DCAR_019886, DCAR_019942, DCAR_020029, DCAR_020063, DCAR_020189, DCAR_020198, DCAR_020283, DCAR_020641, DCAR_020722, DCAR_020739, DCAR_020765,
DCAR_020794, DCAR_021026, DCAR_021101, DCAR_021252, DCAR_021258, DCAR_021292, DCAR_021295, DCAR_021696, DCAR_021940, DCAR_021959, DCAR_022076, DCAR_022113, DCAR_022139, DCAR_022236, DCAR_022311, DCAR_022408, DCAR_022440, DCAR_022512, DCAR_022619, DCAR_022892, DCAR_023076, DCAR_023168, DCAR_023691, DCAR_023929, DCAR_023942,
DCAR_024427, DCAR_024510, DCAR_024539, DCAR_025009, DCAR_025255, DCAR_025370, DCAR_025525, DCAR_025533, DCAR_025680, DCAR_025712, DCAR_025723, DCAR_025750, DCAR_025751, DCAR_025832, DCAR_025943, DCAR_026193, DCAR_026244, DCAR_026493, DCAR_026515, DCAR_026580, DCAR_026651, DCAR_026658, DCAR_026685, DCAR_026893, DCAR_027090,
DCAR_027191, DCAR_027192, DCAR_027319, DCAR_027345, DCAR_027456, DCAR_027458, DCAR_027718, DCAR_027920, DCAR_027975, DCAR_028372, DCAR_028517, DCAR_028615, DCAR_028696, DCAR_029078, DCAR_029241, DCAR_029372, DCAR_029427, DCAR_029563, DCAR_029821, DCAR_029849, DCAR_029856, DCAR_029871, DCAR_029951, DCAR_029992, DCAR_030001,
DCAR_030158, DCAR_030698, DCAR_030901, DCAR_030916, DCAR_031003, DCAR_031011, DCAR_031054, DCAR_031097, DCAR_031315, DCAR_031322, DCAR_031358, DCAR_031422, DCAR_031497, DCAR_031572, DCAR_031790, DCAR_032134, DCAR_032351, DCAR_032441, DCAR_032536
